A KEGG organism pathway
Organism: Rhinolophus hipposideros (lesser horseshoe bat) (Eukaryotes > Animals > Mammals > Chiroptera)
The steps and any description are KEGG's general ones. This genome's genes are matched to them by orthology.
Only part of this genome's gene assignments is listed here.

Interactions and regulation (reference wiring, genes placed by orthology):
* L-Glutamate activates GRIA2, GRIN2A/GRIN2C/GRIN2D and GRM5.
* GRIA2 acts indirectly on GRIN2A/GRIN2C/GRIN2D.
* GRIN2A/GRIN2C/GRIN2D is linked to CALM3 group (CALM3, CALM1, CALML4, CALML6, CALM2, LOC308488488, LOC308494843, LOC308497357, LOC308501159) via Calcium cation.
* CALM3 group is linked to CACNA1C and ITPR1/ITPR2 via Calcium cation.
* CALM3 group activates PPP3CA group (PPP3CA, PPP3CB, PPP3CC, PPP3R2, PPP3R1), ADCY1, CAMK2A group (CAMK2A, CAMK2G, CAMK2D, CAMK2B), NRAS and CAMK4.
* ADCY1 is linked to PRKACB/PRKACA and RAPGEF3 via 3',5'-Cyclic AMP.
* RAPGEF3 activates RAP1B/LOC308503469.
* RAP1B/LOC308503469 activates RAF1/ARAF.
* RAF1/ARAF activates MAP2K2.
* MAP2K2 activates MAPK1/MAPK3.
* MAPK1/MAPK3 activates RPS6KA2 group (RPS6KA2, RPS6KA6, RPS6KA3, RPS6KA1).
* RPS6KA2 group activates ATF4 by phosphorylation.
* PRKACB/PRKACA activates RAP1B/LOC308503469 and MAPK1/MAPK3.
* PRKACB/PRKACA activates GRIA2 and PPP1R1A by phosphorylation.
* PPP3CA group inhibits PPP1R1A.
* CAMK2A group activates GRM5.
* CAMK2A group activates GRIA2 by phosphorylation.
* CAMK2A group acts indirectly on MAPK1/MAPK3.
* GRM5 activates LOC308504853.
* LOC308504853 activates PLCB4 group (PLCB4, PLCB1, PLCB2, PLCB3).
* PLCB4 group is linked to PRKCA/PRKCB/PRKCG via Diacylglycerol.
* PLCB4 group is linked to ITPR1/ITPR2 via D-myo-Inositol 1,4,5-trisphosphate.
* PRKCA/PRKCB/PRKCG acts indirectly on GRIN2A/GRIN2C/GRIN2D.
* NRAS activates RAF1/ARAF.
* CAMK4 activates CREBBP/EP300 by phosphorylation.
* CREBBP/EP300 binds ATF4.

Genes:
* LOC308488488 (308488488): calmodulin [K02183]
* CALM3 (308490358): calmodulin [K02183]
* LOC308494843 (308494843): calmodulin [K02183]
* LOC308497357 (308497357): calmodulin [K02183]
* CALM1 (308497999): calmodulin [K02183]
* CALML4 (308498425): calmodulin [K02183]
* CALML6 (308500967): calmodulin [K02183]
* LOC308501159 (308501159): calmodulin [K02183]
* CALM2 (308506330): calmodulin [K02183]
* PRKCA (308488212): classical protein kinase C alpha type [K02677; EC 2.7.11.13]
* PRKACB (308500581): protein kinase A [K04345; EC 2.7.11.11]
* PRKACA (308509116): protein kinase A [K04345; EC 2.7.11.11]
* PPP3CA (308496719): serine/threonine-protein phosphatase 2B catalytic subunit [K04348; EC 3.1.3.16]
* PPP3CB (308508435): serine/threonine-protein phosphatase 2B catalytic subunit [K04348; EC 3.1.3.16]
* PPP3CC (308508711): serine/threonine-protein phosphatase 2B catalytic subunit [K04348; EC 3.1.3.16]
* RAF1 (308507257): RAF proto-oncogene serine/threonine-protein kinase [K04366; EC 2.7.11.1]
* MAP2K2 (308508648): mitogen-activated protein kinase kinase 2 [K04369; EC 2.7.12.2]
* MAPK1 (308492400): mitogen-activated protein kinase 1/3 [K04371; EC 2.7.11.24]
* MAPK3 (308493891): mitogen-activated protein kinase 1/3 [K04371; EC 2.7.11.24]
* RPS6KA2 (308491810): ribosomal protein S6 kinase alpha-1/2/3/6 [K04373; EC 2.7.11.1]
* RPS6KA6 (308494273): ribosomal protein S6 kinase alpha-1/2/3/6 [K04373; EC 2.7.11.1]
* RPS6KA3 (308494924): ribosomal protein S6 kinase alpha-1/2/3/6 [K04373; EC 2.7.11.1]
* RPS6KA1 (308500395): ribosomal protein S6 kinase alpha-1/2/3/6 [K04373; EC 2.7.11.1]
* ATF4 (308501708): cyclic AMP-dependent transcription factor ATF-4 [K04374]
* CREBBP (308493412): E1A/CREB-binding protein [K04498; EC 2.3.1.48]
* EP300 (308502650): E1A/CREB-binding protein [K04498; EC 2.3.1.48]
* CAMK2A (308491482): calcium/calmodulin-dependent protein kinase (CaM kinase) II [K04515; EC 2.7.11.17]
* CAMK2G (308507873): calcium/calmodulin-dependent protein kinase (CaM kinase) II [K04515; EC 2.7.11.17]
* CAMK2D (308509327): calcium/calmodulin-dependent protein kinase (CaM kinase) II [K04515; EC 2.7.11.17]
* CAMK2B (308510569): calcium/calmodulin-dependent protein kinase (CaM kinase) II [K04515; EC 2.7.11.17]
* GRM5 (308504368): metabotropic glutamate receptor 5 [K04604]
* LOC308504853 (308504853): guanine nucleotide-binding protein G(q) subunit alpha [K04634]
* CACNA1C (308501977): voltage-dependent calcium channel L type alpha-1C [K04850]
* ITPR1 (308507051): inositol 1,4,5-triphosphate receptor type 1 [K04958]
* ITPR2 (308502751): inositol 1,4,5-triphosphate receptor type 2 [K04959]
* GRIA2 (308509596): glutamate receptor 2 [K05198]
* GRIN2A (308493760): glutamate receptor ionotropic, NMDA 2A [K05209]
* GRIN2C (308488796): glutamate receptor ionotropic, NMDA 2C [K05211]
* GRIN2D (308490482): glutamate receptor ionotropic, NMDA 2D [K05212]
* PLCB4 (308490811): phosphatidylinositol phospholipase C, beta [K05858; EC 3.1.4.11]
* PLCB1 (308491341): phosphatidylinositol phospholipase C, beta [K05858; EC 3.1.4.11]
* PLCB2 (308497538): phosphatidylinositol phospholipase C, beta [K05858; EC 3.1.4.11]
* PLCB3 (308504243): phosphatidylinositol phospholipase C, beta [K05858; EC 3.1.4.11]
* CAMK4 (308499571): calcium/calmodulin-dependent protein kinase IV [K05869; EC 2.7.11.17]
* PPP3R2 (308504998): serine/threonine-protein phosphatase 2B regulatory subunit [K06268]
* PPP3R1 (308506317): serine/threonine-protein phosphatase 2B regulatory subunit [K06268]
* NRAS (308487838): GTPase NRas [K07828]
* RAP1B (308502696): Ras-related protein Rap-1B [K07836]
* LOC308503469 (308503469): Ras-related protein Rap-1B [K07836]
* RAPGEF3 (308502497): Rap guanine nucleotide exchange factor 3 [K08014]
* ADCY1 (308510581): adenylate cyclase 1 [K08041; EC 4.6.1.1]
* PPP1R1A (308502863): protein phosphatase 1 regulatory subunit 1A [K08050]
* ARAF (308494660): A-Raf proto-oncogene serine/threonine-protein kinase [K08845; EC 2.7.11.1]
* PRKCB (308493456): classical protein kinase C beta type [K19662; EC 2.7.11.13]
* PRKCG (308490169): classical protein kinase C gamma type [K19663; EC 2.7.11.13]

Name of this pathway: Long-term potentiation - Rhinolophus hipposideros (lesser horseshoe bat)
KEGG pathway rhii04720
Class: Organismal Systems > Nervous system

Hippocampal long-term potentiation (LTP), a long-lasting increase in synaptic efficacy, is the molecular basis for learning and memory. Tetanic stimulation of afferents in the CA1 region of the hippocampus induces glutamate release and activation of glutamate receptors in dendritic spines. A large increase in [Ca2+]i resulting from influx through NMDA receptors leads to constitutive activation of CaM kinase II (CaM KII) . Constitutively active CaM kinase II phosphorylates AMPA receptors, resulting in potentiation of the ionic conductance of AMPA receptors. Early-phase LTP (E-LTP) expression is due, in part, to this phosphorylation of the AMPA receptor. It is hypothesized that postsynaptic Ca2+ increases generated through NMDA receptors activate several signal transduction pathways including the Erk/MAP kinase and cAMP regulatory pathways. The convergence of these pathways at the level of the CREB/CRE transcriptional pathway may increase expression of a family of genes required for late-phase LTP (L-LTP).
